A KEGG organism pathway
Organism: Arthrobacter zhangbolii (Prokaryotes > Bacteria > Actinomycetota > Arthrobacter)
The steps and any description are KEGG's general ones. This genome's genes are matched to them by orthology.
Only part of this genome's gene assignments is listed here.

[Reactions]
- Thiamin monophosphate => Thiamin diphosphate. ATP + Thiamin monophosphate <=> ADP + Thiamin diphosphate (R00617, EC 2.7.4.16). Catalysed by thiamine-monophosphate kinase: thiL (MUK71_10640).
- Thiamin diphosphate => Thiamin triphosphate. Thiamin diphosphate + ADP <=> Thiamin triphosphate + AMP (R11319, EC 2.7.4.3). Catalysed by adenylate kinase: MUK71_12620.
- D-Glyceraldehyde 3-phosphate + Pyruvate => 1-Deoxy-D-xylulose 5-phosphate. Pyruvate + D-Glyceraldehyde 3-phosphate <=> 1-Deoxy-D-xylulose 5-phosphate + CO2 (R05636, EC 2.2.1.7). Catalysed by 1-deoxy-D-xylulose-5-phosphate synthase: dxs (MUK71_07095).

This pathway is Thiamine metabolism - Arthrobacter zhangbolii.
KEGG pathway azh00730
Class: Metabolism > Metabolism of cofactors and vitamins
